Organism: Lactobacillus johnsonii N6.2. Proteins placed by automatic annotation (unreviewed entries).

Member. Genes: gtfA (T285_01840, A0A7D9N4Z5)
  L-seryl-[protein] + UDP-N-acetyl-alpha-D-glucosamine = 3-O-[N-acetyl-alpha-D-glucosaminyl]-L-seryl-[protein] + UDP + H(+) [RHEA:59872]
Other members. Genes: gtf3 (T285_01870, A0A7D9N503), gtfB (T285_01845, A0A7D9N524)

Pathway: protein glycosylation (protein modification) in Lactobacillus johnsonii N6.2.
